DTDP-L-rhamnose biosynthesis in Sphingorhabdus pulchriflava

Class: Carbohydrate biosynthesis. Proteins placed by automatic annotation (unreviewed entries).

Member: dTDP-4-dehydrorhamnose 3,5-epimerase (EC 5.1.3.13). Genes: rfbC (DXH95_14380, A0A371B1P3)
  dTDP-4-dehydro-6-deoxy-alpha-D-glucose = dTDP-4-dehydro-beta-L-rhamnose [RHEA:16969]
Member: dTDP-4-dehydrorhamnose reductase (EC 1.1.1.133). Genes: rfbD (DXH95_14370, A0A371B1S8)
  dTDP-beta-L-rhamnose + NADP(+) = dTDP-4-dehydro-beta-L-rhamnose + NADPH + H(+) [RHEA:21796]
